(S)-allantoin degradation in Aspergillus uvarum CBS 121591

Class: Nitrogen metabolism. Proteins placed by automatic annotation (unreviewed entries).

Sub-pathway: allantoate from (S)-allantoin
Step 1 of 1: allantoinase (EC 3.5.2.5). Genes: BO82DRAFT_384270 (A0A319CPE2)
  (S)-allantoin + H2O = allantoate + H(+) [RHEA:17029]
